Organism: Boechera stricta
Source: BstrictaCyc enzyme list, placed on PMN pathways by enzyme name (computationally predicted pathway/genome database)

Reaction steps:
1. 3-(4-hydroxyphenyl)pyruvate + dioxygen => CO2 + homogentisate (EC 1.13.11.27)
   enzyme: 4-hydroxyphenylpyruvate dioxygenase, encoded by Bostr.25219s0299
2. all-trans-nonaprenyl diphosphate + homogentisate + H+ => 2-methyl-6-all-trans-nonaprenyl-1,4-benzoquinol + CO2 + diphosphate (EC 2.5.1.117)
   enzyme: homogentisate solanyltransferase, encoded by Bostr.19424s1129, Bostr.19424s1130
3. S-adenosyl-L-methionine + 2-methyl-6-all-trans-nonaprenyl-1,4-benzoquinol => plastoquinol-9 + S-adenosyl-L-homocysteine + H+ (EC 2.1.1.295)
   enzyme: 2-methyl-6-solanyl-1,4-benzoquinone methyltransferase, encoded by Bostr.13158s0342

Genes (4): Bostr.25219s0299, Bostr.19424s1129, Bostr.19424s1130, Bostr.13158s0342

The pathway described above is: plastoquinol-9 biosynthesis I

Identifier: PWY-1581
Synonyms: plastoquinone biosynthesis I; plastoquinone-9 biosynthesis I; plastoquinol biosynthesis I
Pathway class: Plastoquinol Biosynthesis
Part of: superpathway of plastoquinol biosynthesis
Evidence in the reference record: computational, experimental
References: PMID 11959123, 20400515

Summary (from the reference record of this pathway):
Plastoquinone, like ubiquinone, is a benzoquinone electron carrier. Plastoquinone is a member of the photosynthetic electron transport chain and is also a cofactor involved in the desaturation of phytoene in the synthesis of carotenoid, a photosynthetic pigment. It is found in higher plants, cyanobacteria and red, brown and green algae. Plastoquinone was isolated originally in in 1946 from alfalfa, but was not identified at the time. It was rediscovered in 1959 and its structure described in the same year (see [PMID 7022156]). The pathway for the biosynthesis of plastoquinone in plants starts with 3-(4-hydroxyphenyl)pyruvate, which is converted to homogentisate. homogentisate is a branching point in the formation of plastoquinones and tocopherols. The committed step in plastoquinone biosynthesis is condensation of homogentisate and all-trans-nonaprenyl diphosphate, which is catalyzed by homogentisate solanyltransferase. A different enzyme (homogentisate phytyltransferase) catalyzes the condensation of homogentisate with phytyl diphosphate, the committed step for biosynthesis of tocopherols (see vitamin E biosynthesis (tocopherols)). There is some indication that the pathway for plastoquinone biosynthesis in cyanobacteria may be different than that of plants. Inactivation of the cyanobacterial MONOMER-13901, which catalyzes the conversion of 3-(4-hydroxyphenyl)pyruvate to homogentisate, while abolishing tocopherol biosynthesis, had no effect on the synthesis of plastoquinone [PMID 12123828]. This finding suggests that plastoquinone may be synthesized in cyanobacteria by a different pathway. However, such an alternative pathway has not been described.
